Organism: Chryseobacterium angstadtii. Proteins placed by automatic annotation (unreviewed entries).

Sub-pathway: 5-aminolevulinate from L-glutamyl-tRNA(Glu)
Step 1 of 2: glutamyl-tRNA reductase (EC 1.2.1.70). Genes: hemA (ACM46_02445, A0A0J7LBU5)
  (S)-4-amino-5-oxopentanoate + tRNA(Glu) + NADP(+) = L-glutamyl-tRNA(Glu) + NADPH + H(+) [RHEA:12344]
Step 2 of 2: glutamate-1-semialdehyde 2,1-aminomutase (EC 5.4.3.8). Genes: hemL (ACM46_05885, A0A0J7L8Q3)
  (S)-4-amino-5-oxopentanoate = 5-aminolevulinate [RHEA:14265]

Sub-pathway: coproporphyrinogen-III from 5-aminolevulinate
Step 1 of 4: porphobilinogen synthase (EC 4.2.1.24). Genes: ACM46_06520 (A0A0J7IGH6)
  2 5-aminolevulinate = porphobilinogen + 2 H2O + H(+) [RHEA:24064]
Step 4 of 4: uroporphyrinogen decarboxylase (EC 4.1.1.37). Genes: hemE (ACM46_02470, A0A0J7LBV0)
  uroporphyrinogen III + 4 H(+) = coproporphyrinogen III + 4 CO2 [RHEA:19865]

Sub-pathway: protoporphyrinogen-IX from coproporphyrinogen-III (AdoMet route)
Step 1 of 1: coproporphyrinogen dehydrogenase (EC 1.3.98.3). Genes: ACM46_14170 (A0A0J7I9W0)
  coproporphyrinogen III + 2 S-adenosyl-L-methionine = protoporphyrinogen IX + 2 5'-deoxyadenosine + 2 L-methionine + 2 CO2 [RHEA:15425]

Sub-pathway: protoporphyrin-IX from protoporphyrinogen-IX
Step 1 of 1. Genes: ACM46_17000 (A0A0J7KRU3)
  protoporphyrinogen IX + 3 A = protoporphyrin IX + 3 AH2 [RHEA:62000]

Pathway: protoporphyrin-IX biosynthesis (porphyrin-containing compound metabolism) in Chryseobacterium angstadtii.
